Secondary Metabolites: Trehalose Biosynthesis and Metabolism (SMP0446662)

Organism: Paraprevotella clara YIT 11840
Category: Metabolite Pathway / Metabolic
Propagated by homology from SMP0000984

Description:
Threhalose biosynthesis begins with an Alpha-D-glucose-1-phosphate interacting with an ATP through a glucose-1-phosphate adenylyltransferase resulting in the release of a pyrophosphate and an ADP-glucose. The latter compound interacts in a reversible reaction with an amylose through a glycogen synthase resulting in the release of an ADP and an amylose. Amylose then interacts in a reversible reaction with 1,4-α-glucan branching enzyme resulting in a glycogen Glycogen can also be produced by a reversible reaction with Amylose through a maltodextrin phosphorylase, releasing a phosphate and a glycogen. Glycogen is then transformed into trehalose through a glycogen debranching enzyme. Alpha Alpha Trehalose can be degraded by reacting with with a water molecule through a cytoplasmic trehalase resulting in the release of a Beta-D-glucose and an Alpha-D-glucose.phosphorylated resulting in a Beta-D-glucose 6-phosphate. This compound is phosphorylated and can then join glycolysis Alpha Alpha Trehalose can be degraded in the periplasmic space by reacting with with a water molecule through a periplasmic trehalase resulting in the release of a Beta-D-glucose and an Alpha-D-glucose. The beta-D-glucose can be transported into the cytosol through a PTS permease where it is phosphorylated resulting in a Beta-D-glucose 6-phosphate. This compound can then join glycolysis

Reactions among these elements:
1. Amylose => Glycogen; enzyme: 1,4-alpha-glucan branching enzyme
2. α-D-Glucose <=> β-D-Glucose

Compounds and other labels in the diagram:
Adenosine diphosphate; Adenosine triphosphate; ADP-glucose; Amylose; Fructose 1,6-bisphosphate; Glycogen; Hydrogen Ion; Magnesium; Phosphate; Protein; Pyridoxal 5'-phosphate; Pyrophosphate; Water; α,α-trehalose; α-D-Glucose; α-D-glucose-1-phosphate; β-D-Glucose; β-D-Glucose 6-phosphate